Cytoskeleton organisation > plastid movement > actin stability co-factor (PMIR)
Pisum sativum, MapMan bin assignment (PLAZA 5.0)

Identifier: 20.5.5
Parent bin: Cytoskeleton organisation > plastid movement

Genes assigned to this bin (3):
- Psat6g023840
- Psat4g016920
- Psat1g131160
